Pentose phosphate pathway - Treponema pallidum subsp. pallidum Nichols
KEGG pathway tpw00030
Organism: Treponema pallidum subsp. pallidum Nichols (Prokaryotes > Bacteria > Spirochaetota > Treponema)
Genes are placed on KEGG's reference pathway by orthology. The organism may not use every step.
Only part of this genome's gene assignments is listed here.
Class: Metabolism > Carbohydrate metabolism

Pentose phosphate pathway (Pentose phosphate cycle) (module M00004, partly present):
(1) beta-D-Glucose 6-phosphate => D-Glucono-1,5-lactone 6-phosphate. beta-D-Glucose 6-phosphate + NADP+ <=> D-Glucono-1,5-lactone 6-phosphate + NADPH + H+ (R02736, EC 1.1.1.363, 1.1.1.49). Catalysed by glucose-6-phosphate 1-dehydrogenase: zwf (TPANIC_0478). Alternatively: beta-D-Glucose 6-phosphate + NAD+ <=> D-Glucono-1,5-lactone 6-phosphate + NADH + H+ (R10907, EC 1.1.1.363). Catalysed by glucose-6-phosphate 1-dehydrogenase: zwf.
(2) D-Glucono-1,5-lactone 6-phosphate => 6-Phospho-D-gluconate. Reaction R02035.
(3) 6-Phospho-D-gluconate => D-Ribulose 5-phosphate. 6-Phospho-D-gluconate + NADP+ <=> D-Ribulose 5-phosphate + CO2 + NADPH + H+ (R01528, EC 1.1.1.44). Catalysed by 6-phosphogluconate dehydrogenase: gnd (TPANIC_0331). Alternatively: 6-Phospho-D-gluconate + NAD+ <=> D-Ribulose 5-phosphate + CO2 + NADH + H+ (R10221, EC 1.1.1.343). Catalysed by 6-phosphogluconate dehydrogenase: gnd.
(4) D-Ribulose 5-phosphate <=> D-Xylulose 5-phosphate (R01529, EC 5.1.3.1). Catalysed by ribulose-phosphate 3-epimerase: rpe (TPANIC_0945).
(5) From the product of step 3: D-Ribulose 5-phosphate <=> D-Ribose 5-phosphate. D-Ribose 5-phosphate <=> D-Ribulose 5-phosphate (R01056, EC 5.3.1.6). Catalysed by ribose 5-phosphate isomerase A: rpiA (TPANIC_0616).
(6) D-Ribose 5-phosphate + D-Xylulose 5-phosphate <=> Sedoheptulose 7-phosphate + D-Glyceraldehyde 3-phosphate. Sedoheptulose 7-phosphate + D-Glyceraldehyde 3-phosphate <=> D-Ribose 5-phosphate + D-Xylulose 5-phosphate (R01641, EC 2.2.1.1). Catalysed by transketolase: tktA (TPANIC_0560).
(7) Sedoheptulose 7-phosphate + D-Glyceraldehyde 3-phosphate <=> D-Erythrose 4-phosphate + D-Fructose 6-phosphate. Reaction R08575.
(8) D-Erythrose 4-phosphate + D-Xylulose 5-phosphate <=> D-Fructose 6-phosphate + D-Glyceraldehyde 3-phosphate. D-Fructose 6-phosphate + D-Glyceraldehyde 3-phosphate <=> D-Erythrose 4-phosphate + D-Xylulose 5-phosphate (R01067, EC 2.2.1.1). Catalysed by transketolase: tktA.
(9) D-Fructose 6-phosphate <=> alpha-D-Glucose 6-phosphate. alpha-D-Glucose 6-phosphate <=> D-Fructose 6-phosphate (R13199, EC 5.3.1.9). Catalysed by glucose-6-phosphate isomerase: pgi (TPANIC_0475).
(10) alpha-D-Glucose 6-phosphate <=> beta-D-Glucose 6-phosphate (R02739, EC 5.3.1.9). Catalysed by glucose-6-phosphate isomerase: pgi.

Formaldehyde assimilation, ribulose monophosphate pathway (module M00345, partly present):
(1) D-Ribulose 5-phosphate + Formaldehyde <=> D-arabino-Hex-3-ulose 6-phosphate. Reaction R05338.
(2) D-arabino-Hex-3-ulose 6-phosphate <=> D-Fructose 6-phosphate. Reaction R05339.
(3) D-Fructose 6-phosphate => D-Fructose 1,6-bisphosphate. ATP + D-Fructose 6-phosphate <=> ADP + D-Fructose 1,6-bisphosphate (R00756, EC 2.7.1.11). Catalysed by 6-phosphofructokinase 1: pfk (TPANIC_0108).
(4) D-Fructose 1,6-bisphosphate <=> D-Glyceraldehyde 3-phosphate. D-Fructose 1,6-bisphosphate <=> Glycerone phosphate + D-Glyceraldehyde 3-phosphate (R01068, EC 4.1.2.13). Catalysed by fructose-bisphosphate aldolase, class II: fbaB (TPANIC_0662).

Further reactions:
2-Dehydro-3-deoxy-6-phospho-D-gluconate <=> D-Glyceraldehyde 3-phosphate + Pyruvate (R05605, EC 4.1.2.14). Catalysed by 2-dehydro-3-deoxyphosphogluconate aldolase / (4S)-4-hydroxy-2-oxoglutarate aldolase: eda (TPANIC_0568).
D-Ribose 5-phosphate <=> 5-Phospho-alpha-D-ribose 1-diphosphate. ATP + D-Ribose 5-phosphate <=> AMP + 5-Phospho-alpha-D-ribose 1-diphosphate (R01049, EC 2.7.6.1). Catalysed by ribose-phosphate pyrophosphokinase: prs (TPANIC_0294).
D-Fructose 6-phosphate <=> D-Fructose 1,6-bisphosphate. Diphosphate + D-Fructose 6-phosphate <=> Orthophosphate + D-Fructose 1,6-bisphosphate (R00764, EC 2.7.1.90). Catalysed by diphosphate-dependent phosphofructokinase: pfp (TPANIC_0542).
alpha-D-Glucose 6-phosphate <=> beta-D-Fructose 6-phosphate (R02740, EC 5.3.1.9). Catalysed by glucose-6-phosphate isomerase: pgi.
2-Deoxy-D-ribose 5-phosphate <=> D-Glyceraldehyde 3-phosphate. 2-Deoxy-D-ribose 5-phosphate <=> D-Glyceraldehyde 3-phosphate + Acetaldehyde (R01066, EC 4.1.2.4). Catalysed by deoxyribose-phosphate aldolase: deoC (TPANIC_0264).

Modules complete in this genome:
PRPP biosynthesis, ribose-5P => PRPP (M00005)
